A KEGG organism pathway
Organism: Panthera uncia (snow leopard) (Eukaryotes > Animals > Mammals > Carnivora)
The steps and any description are KEGG's general ones. This genome's genes are matched to them by orthology.

## Interactions and regulation (reference wiring, genes placed by orthology)
  Key: -> activation, -| inhibition, => induced expression, =| repressed expression, --- binding, -+- dissociation, ..> indirect effect, -/- lost interaction, ... state change.
  TRH -> TRHR/125936365 [TRHR]
  TRHR/125936365 [TRHR] -> GNAQ group (GNAQ, GNA11, GNA14, GNA15, GNB1, GNB2, GNB4, GNB5, GNG2, GNG3, GNG4, GNG5, GNG7, GNG8, GNG10, GNG11, GNG12, GNG14, GNG13, GNGT1, GNGT2, 125917979 [GNB3], 125917990 [GNB3], 125909421 [GNG3])
  GNAQ group -> PLCB2 group (PLCB2, PLCB3, PLCB1, PLCB4)
  NPPA -> NPR1; NPR3
  NPR1 -> 3',5'-Cyclic GMP
  3',5'-Cyclic GMP -> PRKG1/PRKG2
  NPR3 -> GNAI3 group (GNAI3, GNAI2, GNAI1, GNB1, GNB2, GNB4, GNB5, GNG2, GNG3, GNG4, GNG5, GNG7, GNG8, GNG10, GNG11, GNG12, GNG14, GNG13, GNGT1, GNGT2, 125915952 [GNAO], 125917979 [GNB3], 125917990 [GNB3], 125909421 [GNG3])
  GNAI3 group -| ADCY1 group (ADCY1, ADCY2, ADCY3, ADCY4, ADCY5, ADCY6, ADCY7, ADCY8, ADCY9)
  ADCY1 group -> 3',5'-Cyclic AMP
  3',5'-Cyclic AMP -> PRKACB/PRKACA
  Urodilatin -> NPR3; NPR1
  GHRH -> 125917649 [GHRHR]/125917654 [GHRHR]
  125917649 [GHRHR]/125917654 [GHRHR] -> GNAS group (GNAS, GNB1, GNB2, GNB4, GNB5, GNG2, GNG3, GNG4, GNG5, GNG7, GNG8, GNG10, GNG11, GNG12, GNG14, GNG13, GNGT1, GNGT2, 125917302 [GNAS], 125918189 [GNAS], 125917979 [GNB3], 125917990 [GNB3], 125909421 [GNG3])
  GNAS group -> ADCY1 group
  SST -> SSTR1 group (SSTR1, SSTR2, SSTR3, SSTR4, SSTR5)
  SSTR1 group -> GNAI3 group
  GNRH1/125935981 [GNRH] -> GNRHR
  GNRHR -> GNAQ group; GNAS group
  CRH group (CRH, UCN, UCN3, UCN2) -> CRHR1/CRHR2
  CRHR1/CRHR2 -> GNAQ group; GNAI3 group; GNAS group
  NPPB -> NPR1; NPR3
  NPPC -> NPR2; NPR3
  NPR2 -> 3',5'-Cyclic GMP
  L-Noradrenaline/L-Adrenaline -> ADRA1A/ADRA1B/ADRA1D; ADRA2A/ADRA2B; ADRB1/ADRB2/ADRB3
  ADRB1/ADRB2/ADRB3 -> GNAS group; GNAI3 group
  ADRA2A/ADRA2B -> GNAI3 group
  ADRA1A/ADRA1B/ADRA1D -> GNAQ group
  HCRT -> HCRTR1/HCRTR2
  HCRTR1/HCRTR2 -> GNAQ group; GNAS group
  PRLH -> PRLHR
  PRLHR -> GNAQ group; GNAI3 group
  125917496 [AGT]/125918486 [AGT] -> AGTR1; AGTR2
  AGTR2 -> GNAI3 group
  GNAI3 group -> NOS1
  AGTR1 -> GNAQ group
  HAMP -| SLC40A1
  Dopamine -> DRD1/DRD5; DRD2/DRD3/DRD4; the complex of DRD1 + DRD2
  DRD2/DRD3/DRD4 -> GNAI3 group
  DRD1/DRD5 -> GNAS group
  DRD1 -> GNAQ group
  DRD1 --- DRD2
  PMCH -> MCHR1/MCHR2
  MCHR1/MCHR2 -> GNAQ group; GNAI3 group
  OXT -> OXTR
  OXTR -> GNAQ group
  AVP -> AVPR1A/AVPR1B; AVPR2
  AVPR2 -> GNAQ group
  AVPR1A/AVPR1B -> GNAS group
  IGF1/IGF2 -> IGF1R
  IGF1R -> IRS1 group (IRS1, IRS2, IRS4, 125928238 [IRS3])
  IRS1 group -> PIK3CD group (PIK3CD, PIK3CB, PIK3CA, PIK3R3, PIK3R2, PIK3R1)
  INS -> INSR
  INSR -> IRS1 group
  GCG -> GCGR
  GCGR -> GNAS group; GNAQ group
  PENK/PDYN/PNOC -> OPRD1 group (OPRD1, OPRK1, OPRM1, OPRL1)
  OPRD1 group -> GNAQ group; GNAI3 group
  TSHB/CGA -> TSHR
  TSHR -> GNAS group; GNAQ group
  125927640 [GH] -> GHR
  GHR -> JAK2
  JAK2 -> STAT5B/125926570 [STAT5A]
  beta-Endorphin -> OPRD1 group
  IAPP -> CALCR/RAMP2/RAMP3
  CALCR/RAMP2/RAMP3 -> GNAS group
  EPO -> EPOR
  EPOR -> JAK2
  GHRL -> GHSR
  GHSR -> GNAS group; GNAQ group
  CGA/125935239 [FSHB] -> FSHR
  FSHR -> GNAS group
  3',5'-Cyclic AMP -> RAPGEF3/RAPGEF4
  LHB/CGA -> LHCGR
  LHCGR -> GNAS group; GNAQ group
  alpha-Melanotropin/beta-Melanotropin/gamma-Melanotropin -> MC2R/MC3R/MC4R
  MC2R/MC3R/MC4R -> GNAS group; GNAI3 group; GNAQ group
  Corticotropin -> MC2R/MC3R/MC4R
  GAST -> 125917285 [CCKBR]/125918168 [CCKBR]
  125917285 [CCKBR]/125918168 [CCKBR] -> GNAQ group; GNA12 group (GNA12, GNA13, GNB1, GNB2, GNB4, GNB5, GNG2, GNG3, GNG4, GNG5, GNG7, GNG8, GNG10, GNG11, GNG12, GNG14, GNG13, GNGT1, GNGT2, 125917979 [GNB3], 125917990 [GNB3], 125909421 [GNG3])
  GNA12 group -> RHOA
  CCK -> CCKAR/125917285 [CCKBR]/125918168 [CCKBR]
  CCKAR/125917285 [CCKBR]/125918168 [CCKBR] -> GNAQ group; GNA12 group
  GIP -> 125918491 [GIPR]/125918493 [GIPR]
  125918491 [GIPR]/125918493 [GIPR] -> GNAS group
  GUCY2C -> 3',5'-Cyclic GMP
  PRLR -> JAK2
  JAK2 -> STAT3/STAT5B/125926570 [STAT5A]
  Triiodothyronine -> THRA/THRB
  VIP -> VIPR1/VIPR2
  VIPR1/VIPR2 -> GNAS group; GNAI3 group; GNAQ group
  Glucagon-like peptide 1 -> GLP1R
  GLP1R -> GNAS group; GNAQ group
  CALCB/125935618 [CALC] -> CALCR
  CALCR -> GNAS group; GNAI3 group; GNAQ group
  Triiodothyronine -> ITGAV/ITGB3
  ITGAV/ITGB3 -> PLCB2 group; SRC
  Thyroxine -> ITGAV/ITGB3
  Calcitonin gene-related peptide 1/Calcitonin gene-related peptide 2 -> CALCR
  MLN -> MLNR
  AMH -> AMHR2
  AMHR2 -> SMAD1/SMAD5/SMAD9
  AMHR2 --- ACVR1/BMPR1A/BMPR1B
  SMAD1/SMAD5/SMAD9 -> SMAD4
  Estradiol-17beta -> ESR2; GPER1
  GPER1 -> GNAS group
  ESR2 -> SRC
  SRC -> PIK3CD group
  PTH -> PTH1R
  PTH1R -> GNAQ group; GNAS group
  PTHLH -> PTH1R
  ADIPOQ -> ADIPOR2/ADIPOR1
  ADIPOR2/ADIPOR1 -> APPL1
  APPL1 -> STK11
  LEP -> LEPR
  LEPR -> JAK2
  THPO -> MPL
  MPL -> JAK2

## Genes
  PIK3CD (125913143): LOW QUALITY PROTEIN: phosphatidylinositol 4,5-bisphosphate 3-kinase catalytic subunit delta isoform [K00922; EC 2.7.1.153]
  PIK3CB (125921289): phosphatidylinositol 4,5-bisphosphate 3-kinase catalytic subunit beta isoform isoform X1 [K00922; EC 2.7.1.153]
  PIK3CA (125921850): phosphatidylinositol 4,5-bisphosphate 3-kinase catalytic subunit alpha isoform [K00922; EC 2.7.1.153]
  DIO1 (125912589): type I iodothyronine deiodinase isoform X1 [K01562; EC 1.21.99.4]
  PIK3R3 (125913493): phosphatidylinositol 3-kinase regulatory subunit gamma isoform X1 [K02649]
  PIK3R2 (125929237): phosphatidylinositol 3-kinase regulatory subunit beta isoform X1 [K02649]
  PIK3R1 (125935698): phosphatidylinositol 3-kinase regulatory subunit alpha isoform X1 [K02649]
  ADRA1A (125923372): adrenergic receptor alpha-1A [K04135]
  ADRA1B (125934477): adrenergic receptor alpha-1B [K04136]
  ADRA1D (125936778): adrenergic receptor alpha-1D [K04137]
  ADRA2A (125932970): adrenergic receptor alpha-2A [K04138]
  ADRA2B (125937478): adrenergic receptor alpha-2B [K04139]
  ADRB1 (125933165): adrenergic receptor beta-1 [K04141]
  ADRB2 (125934571): adrenergic receptor beta-2 [K04142]
  ADRB3 (125924003): adrenergic receptor beta-3 [K04143]
  DRD1 (125934396): dopamine receptor D1 [K04144]
  DRD2 (125909681): dopamine receptor D2 [K04145]
  DRD3 (125921764): dopamine receptor D3 [K04146]
  DRD4 (125937386): dopamine receptor D4 [K04147]
  AGTR1 (125921942): type-1 angiotensin II receptor [K04166]
  AGTR2 (125931926): angiotensin II receptor type 2 [K04167]
  CCKAR (125923553): cholecystokinin A receptor [K04194]
  125917285: cholecystokinin B receptor [K04195]
  125918168: cholecystokinin B receptor [K04195]
  MC2R (125914864): melanocortin 2 receptor [K04200]
  MC3R (125936483): melanocortin 3 receptor [K04201]
  MC4R (125914728): melanocortin 4 receptor [K04202]
  OPRD1 (125913597): delta-type opioid receptor [K04213]
  OPRK1 (125924692): kappa-type opioid receptor [K04214]
  OPRM1 (125939160): mu-type opioid receptor [K04215]
  OPRL1 (125936381): nociceptin receptor [K04216]
  SSTR1 (125908785): somatostatin receptor 1 [K04217]
  SSTR2 (125927385): somatostatin receptor 2 [K04218]
  SSTR3 (125919573): somatostatin receptor type 3 [K04219]
  SSTR4 (125936310): somatostatin receptor 4 [K04220]
  SSTR5 (125928423): somatostatin receptor 5 [K04221]
  AVPR1A (125919279): arginine vasopressin receptor 1A [K04226]
  AVPR1B (125925979): arginine vasopressin receptor 1B [K04227]
  AVPR2 (125931432): arginine vasopressin receptor 2 [K04228]
  OXTR (125929596): oxytocin receptor [K04229]
  HCRTR1 (125912845): hypocretin (orexin) receptor 1 [K04238]
  HCRTR2 (125938597): hypocretin (orexin) receptor 2 [K04239]
  GPER1 (125928347): G-protein coupled estrogen receptor 1 [K04246]
  FSHR (125936989): follicle stimulating hormone receptor [K04247]
  LHCGR (125936988): lutropin-choriogonadotropic hormone receptor [K04248]
  TSHR (125909294): thyrotropin receptor [K04249]
  GNRHR (125922777): gonadotropin-releasing hormone receptor [K04280]
  TRHR (125924474): thyrotropin-releasing hormone receptor [K04282]
  125936365: thyrotropin-releasing hormone receptor [K04282]
  GHSR (125921878): growth hormone secretagogue receptor [K04284]
  PRLHR (125933534): prolactin releasing hormone receptor [K04314]
  MCHR1 (125920369): melanin-concentrating hormone receptor 1 [K04320]
  PRKACB (125912461): cAMP-dependent protein kinase catalytic subunit beta isoform X1 [K04345; EC 2.7.11.11]
  PRKACA (125929088): cAMP-dependent protein kinase catalytic subunit alpha isoform X1 [K04345; EC 2.7.11.11]
  GNA12 (125928430): guanine nucleotide-binding protein subunit alpha-12 [K04346]
  GNG12 (125912522): guanine nucleotide-binding protein G(I)/G(S)/G(O) subunit gamma-12 [K04347]
  GNG14 (125929030): putative guanine nucleotide-binding protein G(I)/G(S)/G(O) subunit gamma-14 [K04347]
  RAPGEF4 (125911545): rap guanine nucleotide exchange factor 4 [K04351]
  JAK2 (125931060): tyrosine-protein kinase JAK2 isoform X1 [K04447; EC 2.7.10.2]
  SMAD4 (125914595): mothers against decapentaplegic homolog 4 [K04501]
  RHOA (125929348): transforming protein RhoA [K04513]
  INS (125911602): insulin [K04526]
  INSR (125928720): insulin receptor [K04527; EC 2.7.10.1]
  125915952: uncharacterized protein LOC125915952 isoform X1 [K04534]
  GNB1 (125913218): guanine nucleotide-binding protein G(I)/G(S)/G(T) subunit beta-1 [K04536]
  GNB2 (125928229): guanine nucleotide-binding protein G(I)/G(S)/G(T) subunit beta-2 [K04537]
  GNB4 (125921860): guanine nucleotide-binding protein subunit beta-4 [K04538]
  GNB5 (125910003): guanine nucleotide-binding protein subunit beta-5 [K04539]
  125909421: guanine nucleotide-binding protein G(I)/G(S)/G(O) subunit gamma-3 [K04540]
  GNG3 (125932224): guanine nucleotide-binding protein G(I)/G(S)/G(O) subunit gamma-3 [K04540]
  GNG4 (125932581): guanine nucleotide-binding protein G(I)/G(S)/G(O) subunit gamma-4 [K04541]
  GNG5 (125912456): guanine nucleotide-binding protein G(I)/G(S)/G(O) subunit gamma-5 [K04542]
  GNG7 (125930530): guanine nucleotide-binding protein G(I)/G(S)/G(O) subunit gamma-7 [K04543]
  GNG8 (125915333): guanine nucleotide-binding protein G(I)/G(S)/G(O) subunit gamma-8 [K04544]
  GNG10 (125927025): guanine nucleotide-binding protein G(I)/G(S)/G(O) subunit gamma-10 [K04545]
  GNG11 (125929909): guanine nucleotide-binding protein G(I)/G(S)/G(O) subunit gamma-11 [K04546]
  GNG13 (125928420): guanine nucleotide-binding protein G(I)/G(S)/G(O) subunit gamma-13 [K04547]
  GNGT1 (125929908): guanine nucleotide-binding protein G(T) subunit gamma-T1 [K04548]
  GNGT2 (125926444): guanine nucleotide-binding protein G(I)/G(S)/G(O) subunit gamma-T2 [K04549]
  CALCR (125930818): calcitonin receptor [K04576]
  CRHR1 (125927349): corticotropin releasing hormone receptor 1 [K04578]
  CRHR2 (125930029): corticotropin releasing hormone receptor 2 [K04579]
  125918491: gastric inhibitory polypeptide receptor [K04580]
  125918493: gastric inhibitory polypeptide receptor [K04580]
  GLP1R (125937859): glucagon-like peptide 1 receptor [K04581]
  GCGR (125926249): glucagon receptor [K04583]
  125917649: growth hormone-releasing hormone receptor-like [K04584]
  125917654: growth hormone-releasing hormone receptor-like [K04584]
  PTH1R (125929303): parathyroid hormone receptor 1 [K04585]
  VIPR1 (125921395): vasoactive intestinal peptide receptor 1 [K04589]
  VIPR2 (125930353): vasoactive intestinal peptide receptor 2 [K04590]
  GNAI3 (125912291): guanine nucleotide-binding protein G(i) subunit alpha-3 [K04630]
  GNAI2 (125929389): guanine nucleotide-binding protein G(i) subunit alpha-2 [K04630]
  GNAI1 (125929845): guanine nucleotide-binding protein G(i) subunit alpha-1 [K04630]
  125917302: neuroendocrine secretory protein 55 [K04632]
  125918189: neuroendocrine secretory protein 55 [K04632]
  GNAS (125936451): guanine nucleotide-binding protein G(s) subunit alpha isoforms XLas isoform X1 [K04632]
  GNAQ (125925154): guanine nucleotide-binding protein G(q) subunit alpha isoform X1 [K04634]
  GNA11 (125930520): guanine nucleotide-binding protein subunit alpha-11 [K04635]
  GNA14 (125925185): guanine nucleotide-binding protein subunit alpha-14 [K04636]
  GNA15 (125930519): guanine nucleotide-binding protein subunit alpha-15 [K04637]
  GNA13 (125927373): guanine nucleotide-binding protein subunit alpha-13 [K04639]
  AMH (125931062): muellerian-inhibiting factor [K04665]
  AMHR2 (125919124): LOW QUALITY PROTEIN: anti-Muellerian hormone type-2 receptor [K04672; EC 2.7.11.30]
  BMPR1A (125933324): bone morphogenetic protein receptor type-1A [K04673; EC 2.7.11.30]
  ACVR1 (125911601): activin receptor type-1 [K04675; EC 2.7.11.30]
  SMAD1 (125923134): mothers against decapentaplegic homolog 1 [K04676]
  STAT3 (125926571): signal transducer and activator of transcription 3 isoform X1 [K04692]
  MCHR2 (125938731): melanin-concentrating hormone receptor 2 [K05054]
  LEPR (125912529): leptin receptor isoform X1 [K05062]
  EPOR (125929007): erythropoietin receptor [K05079]
  GHR (125935006): growth hormone receptor [K05080]
  PRLR (125934655): prolactin receptor [K05081]
  MPL (125912677): thrombopoietin receptor [K05082]
  IGF1R (125910252): insulin-like growth factor 1 receptor [K05087; EC 2.7.10.1]
  CCK (125921399): cholecystokinin [K05226]
  POMC (125937373): pro-opiomelanocortin [K05228]
  PMCH (125919487): pro-MCH [K05229]
  SST (125921837): somatostatin [K05237]
  AVP (125936151): vasopressin-neurophysin 2-copeptin [K05242]
  OXT (125936149): oxytocin-neurophysin 1 [K05243]
  HCRT (125927683): hypocretin neuropeptide precursor [K05246]
  125935239: follitropin subunit beta [K05250]
  TSHB (125912212): thyrotropin subunit beta [K05251]
  GNRH1 (125923360): progonadoliberin-1 [K05252]
  125935981: LOW QUALITY PROTEIN: progonadoliberin-2 [K05252]
  TRH (125929652): thyrotropin releasing hormone [K05253]
  GHRL (125929632): appetite-regulating hormone isoform X1 [K05254]
  CRH (125924643): corticoliberin [K05256]
  UCN3 (125918571): urocortin-3 [K05257]
  UCN2 (125929308): urocortin-2 [K05257]
  GIP (125926451): gastric inhibitory polypeptide [K05258]
  GCG (125910922): pro-glucagon [K05259]
  GHRH (125936373): somatoliberin [K05260]
  PTH (125935945): parathyroid hormone [K05261]
  VIP (125938054): VIP peptides [K05264]
  MLN (125938353): promotilin [K05265]
  MLNR (125933764): motilin receptor [K05266]
  PRLH (125911919): prolactin-releasing peptide [K05269]
  LEP (125930467): leptin [K05424]
  EPO (125928226): LOW QUALITY PROTEIN: erythropoietin [K05437]
  125927640: somatotropin [K05438]
  IGF1 (125919488): insulin-like growth factor I isoform X1 [K05459]
  THRA (125926496): thyroid hormone receptor alpha [K05547]
  SRC (125936631): proto-oncogene tyrosine-protein kinase Src [K05704; EC 2.7.10.2]
  DRD5 (125922623): dopamine receptor D5 [K05840]
  PLCB2 (125909840): 1-phosphatidylinositol 4,5-bisphosphate phosphodiesterase beta-2 isoform X1 [K05858; EC 3.1.4.11]
  PLCB3 (125931611): 1-phosphatidylinositol 4,5-bisphosphate phosphodiesterase beta-3 isoform X1 [K05858; EC 3.1.4.11]
  PLCB1 (125935985): 1-phosphatidylinositol 4,5-bisphosphate phosphodiesterase beta-1 [K05858; EC 3.1.4.11]
  PLCB4 (125936809): 1-phosphatidylinositol 4,5-bisphosphate phosphodiesterase beta-4 isoform X1 [K05858; EC 3.1.4.11]
  ITGAV (125911491): integrin alpha-V [K06487]
  ITGB3 (125927330): integrin beta-3 [K06493]
  THPO (125921119): LOW QUALITY PROTEIN: thrombopoietin [K06854]
  IRS2 (125933954): insulin receptor substrate 2 [K07187]
  ADIPOQ (125921834): adiponectin [K07296]
  ADIPOR2 (125920064): adiponectin receptor [K07297]
  ADIPOR1 (125925416): adiponectin receptor [K07297]
  STK11 (125928796): serine/threonine-protein kinase STK11 isoform X1 [K07298; EC 2.7.11.1]
  PRKG1 (125933180): cGMP-dependent protein kinase 1 isoform X1 [K07376; EC 2.7.11.12]
  125917979: guanine nucleotide-binding protein G(I)/G(S)/G(T) subunit beta-3 [K07825]
  125917990: guanine nucleotide-binding protein G(I)/G(S)/G(T) subunit beta-3 [K07825]
  GNG2 (125909505): guanine nucleotide-binding protein G(I)/G(S)/G(O) subunit gamma-2 [K07826]
  RAPGEF3 (125919002): Rap guanine nucleotide exchange factor 3 [K08014]
  IAPP (125920156): islet amyloid polypeptide [K08039]
  ADCY1 (125930396): adenylate cyclase type 1 [K08041; EC 4.6.1.1]
  ADCY2 (125934726): adenylate cyclase type 2 isoform X1 [K08042; EC 4.6.1.1]
  ADCY3 (125937626): adenylate cyclase type 3 isoform X1 [K08043; EC 4.6.1.1]
  ADCY4 (125909634): adenylate cyclase type 4 isoform X1 [K08044; EC 4.6.1.1]
  ADCY5 (125921018): adenylate cyclase type 5 [K08045; EC 4.6.1.1]
  ADCY6 (125919005): adenylate cyclase type 6 isoform X1 [K08046; EC 4.6.1.1]
  ADCY7 (125915408): adenylate cyclase type 7 isoform X1 [K08047; EC 4.6.1.1]
  ADCY8 (125924401): adenylate cyclase type 8 [K08048; EC 4.6.1.1]
  ADCY9 (125926198): adenylate cyclase type 9 [K08049; EC 4.6.1.1]
  SLC16A10 (125938810): MFS transporter, MCT family, solute carrier family 16 (monocarboxylic acid transporters), member 10 [K08187]
  SLC16A2 (125932205): MFS transporter, MCT family, solute carrier family 16 (monocarboxylic acid transporters), member 2 [K08231]
  THRB (125921362): thyroid hormone receptor beta isoform X1 [K08362]
  RAMP2 (125926586): receptor activity modifying protein 2 [K08448]
  RAMP3 (125929755): receptor activity modifying protein 3 [K08449]
  LHB (125916136): lutropin subunit beta [K08521]
  CGA (125938682): glycoprotein hormones alpha chain [K08522]
  ESR2 (125908725): estrogen receptor beta [K08551]
  APPL1 (125929498): DCC-interacting protein 13-alpha isoform X1 [K08733]
  SLCO1C1 (125920153): solute carrier organic anion transporter family, member 1C [K08747]
  125917496: angiotensinogen-like isoform X1 [K09821]
  125918486: angiotensinogen-like isoform X1 [K09821]
  125926570: LOW QUALITY PROTEIN: signal transducer and activator of transcription 5A-like [K11223]
  STAT5B (125926542): signal transducer and activator of transcription 5B isoform X1 [K11224]
  GUCY2C (125918864): guanylyl cyclase C [K12320; EC 4.6.1.2]
  NPR1 (125925762): atrial natriuretic peptide receptor 1 isoform X1 [K12323; EC 4.6.1.2]
  NPR2 (125919466): LOW QUALITY PROTEIN: atrial natriuretic peptide receptor 2 [K12324; EC 4.6.1.2]
  NPR3 (125934673): atrial natriuretic peptide clearance receptor [K12325]
  CALCB (125935608): calcitonin gene-related peptide 2 isoform X1 [K12332]
  125935618: calcitonin receptor-stimulating peptide 1-like isoform X1 [K12332]
  NPPA (125913108): natriuretic peptides A [K12334]
  NPPB (125913107): natriuretic peptides B [K12335]
  NPPC (125911071): C-type natriuretic peptide [K12336]
  NOS1 (125914124): nitric oxide synthase, brain [K13240; EC 1.14.13.39]
  BMPR1B (125922942): bone morphogenetic protein receptor type-1B isoform X1 [K13578; EC 2.7.11.30]
  GAST (125926567): gastrin [K13768]
  IGF2 (125911611): insulin-like growth factor II [K13769]
  SLC40A1 (125911477): solute carrier family 40 (iron-regulated transporter), member 1 [K14685]
  HEPH (125932195): hephaestin [K14735; EC 1.16.3.1]
  HEPHL1 (125938527): ferroxidase HEPHL1 [K14735; EC 1.16.3.1]
  PDYN (125936302): proenkephalin-B [K15840]
  IRS1 (125911117): insulin receptor substrate 1 [K16172]
  SMAD5 (125935523): mothers against decapentaplegic homolog 5 [K16790]
  SMAD9 (125933717): mothers against decapentaplegic homolog 9 [K16791]
  125928238: insulin receptor substrate 3 [K17445]
  IRS4 (125931893): insulin receptor substrate 4 [K17446]
  DIO2 (125908981): LOW QUALITY PROTEIN: type II iodothyronine deiodinase [K17904; EC 1.21.99.4]
  PENK (125924866): proenkephalin-A isoform X1 [K18832]
  PRKG2 (125922860): cGMP-dependent protein kinase 2 [K19477; EC 2.7.11.12]
  PTHLH (125918912): parathyroid hormone-related protein [K22608]
  HAMP (125915302): hepcidin [K23106]
  UCN (125937590): urocortin [K23142]
  PNOC (125923816): prepronociceptin [K25696]

Name of this pathway: Hormone signaling - Panthera uncia (snow leopard)
KEGG pathway puc04081
Class: Environmental Information Processing > Signaling molecules and interaction
